Tetrahydrofolate biosynthesis in Ancylomarina longa

Class: Cofactor biosynthesis. Proteins placed by automatic annotation (unreviewed entries).

Sub-pathway: 2-amino-4-hydroxy-6-hydroxymethyl-7,8-dihydropteridine diphosphate from 7,8-dihydroneopterin triphosphate
Step 3 of 4: dihydroneopterin aldolase (EC 4.1.2.25). Genes: folB (DLK05_10295, A0A434AUA9)
  7,8-dihydroneopterin = 6-hydroxymethyl-7,8-dihydropterin + glycolaldehyde [RHEA:10540]

Sub-pathway: 7,8-dihydrofolate from 2-amino-4-hydroxy-6-hydroxymethyl-7,8-dihydropteridine diphosphate and 4-aminobenzoate
Step 1 of 2: dihydropteroate synthase (EC 2.5.1.15). Genes: folP (DLK05_01430, A0A434AZR8)
  (7,8-dihydropterin-6-yl)methyl diphosphate + 4-aminobenzoate = 7,8-dihydropteroate + diphosphate [RHEA:19949]

Sub-pathway: 5,6,7,8-tetrahydrofolate from 7,8-dihydrofolate
Step 1 of 1: dihydrofolate reductase (EC 1.5.1.3). Genes: DLK05_03405 (A0A434AY52)
  (6S)-5,6,7,8-tetrahydrofolate + NADP(+) = 7,8-dihydrofolate + NADPH + H(+) [RHEA:15009]

Not placed at a step:
Other members. Genes: folK (DLK05_13125, A0A434AGN5), folK (DLK05_06075, A0A434AX18)
